Organism: Pseudomonas frederiksbergensis. Proteins placed by automatic annotation (unreviewed entries).

Sub-pathway: N-formimidoyl-L-glutamate from L-histidine
Step 1 of 3: histidine ammonia-lyase (EC 4.3.1.3). Genes: hutH (BLL42_12025, A0A1J0EJX2), hutH (BK666_16530, A0A423K275), BK666_16535 (A0A423K283)
  L-histidine = trans-urocanate + NH4(+) [RHEA:21232]
Step 2 of 3: urocanate hydratase (EC 4.2.1.49). Genes: hutU (BLL42_12045, A0A1J0EK42), hutU (BK666_16560, A0A423K286)
  4-imidazolone-5-propanoate = trans-urocanate + H2O [RHEA:13101]
Step 3 of 3: imidazolonepropionase (EC 3.5.2.7). Genes: hutI (BK666_16525, A0A423K290)
  4-imidazolone-5-propanoate + H2O = N-formimidoyl-L-glutamate [RHEA:23660]

Pathway: L-histidine degradation into L-glutamate (amino-acid degradation) in Pseudomonas frederiksbergensis.
